MapMan bin: Lipid metabolism > glycerolipid biosynthesis > triacylglycerol > acyl-CoA:diacylglycerol acyltransferase activities > acyl-CoA:diacylglycerol acyltransferase (DGAT2)
Species: Durio zibethinus
Database: MapMan bin assignment (PLAZA 5.0)
Identifier: 5.2.3.1.2
Parent bin: Lipid metabolism > glycerolipid biosynthesis > triacylglycerol > acyl-CoA:diacylglycerol acyltransferase activities

Genes assigned to this bin (3):
- Duzib264G1153
- Duzib264G0317
- Duzib264G1029
